Organism: Leptospira dzoumogneensis. Proteins placed by automatic annotation (unreviewed entries).

Sub-pathway: L-histidine from 5-phospho-alpha-D-ribose 1-diphosphate
Step 1 of 9: ATP phosphoribosyltransferase (EC 2.4.2.17). Genes: hisG (EHR06_09870, A0A4Z1AKW8)
  1-(5-phospho-beta-D-ribosyl)-ATP + diphosphate = 5-phospho-alpha-D-ribose 1-diphosphate + ATP [RHEA:18473]
Step 2 of 9: phosphoribosyl-ATP diphosphatase (EC 3.6.1.31). Genes: hisE (EHR06_18685, A0A4Z1A8R5)
  1-(5-phospho-beta-D-ribosyl)-ATP + H2O = 1-(5-phospho-beta-D-ribosyl)-5'-AMP + diphosphate + H(+) [RHEA:22828]
Step 3 of 9: phosphoribosyl-AMP cyclohydrolase (EC 3.5.4.19). Genes: EHR06_13830 (A0A4Z1AG78)
  1-(5-phospho-beta-D-ribosyl)-5'-AMP + H2O = 1-(5-phospho-beta-D-ribosyl)-5-[(5-phospho-beta-D-ribosylamino)methylideneamino]imidazole-4-carboxamide [RHEA:20049]
Step 4 of 9: 1-(5-phosphoribosyl)-5-[(5-phosphoribosylamino)methylideneamino]imidazole-4-carboxamide isomerase (EC 5.3.1.16). Genes: hisA (EHR06_16245, A0A4Z1ALF4)
  1-(5-phospho-beta-D-ribosyl)-5-[(5-phospho-beta-D-ribosylamino)methylideneamino]imidazole-4-carboxamide = 5-[(5-phospho-1-deoxy-D-ribulos-1-ylimino)methylamino]-1-(5-phospho-beta-D-ribosyl)imidazole-4-carboxamide [RHEA:15469]
Step 5 of 9: imidazole glycerol-phosphate synthase (EC 4.3.2.10). Genes: hisF (EHR06_11910, A0A4Z1ABU3)
  5-[(5-phospho-1-deoxy-D-ribulos-1-ylimino)methylamino]-1-(5-phospho-beta-D-ribosyl)imidazole-4-carboxamide + L-glutamine = D-erythro-1-(imidazol-4-yl)glycerol 3-phosphate + 5-amino-1-(5-phospho-beta-D-ribosyl)imidazole-4-carboxamide + L-glutamate + H(+) [RHEA:24793]
Step 5 of 9: imidazole glycerol-phosphate synthase (EC 4.3.2.10); glutaminase (EC 3.5.1.2). Genes: hisH (EHR06_16240, A0A4Z1ARI9)
  5-[(5-phospho-1-deoxy-D-ribulos-1-ylimino)methylamino]-1-(5-phospho-beta-D-ribosyl)imidazole-4-carboxamide + L-glutamine = D-erythro-1-(imidazol-4-yl)glycerol 3-phosphate + 5-amino-1-(5-phospho-beta-D-ribosyl)imidazole-4-carboxamide + L-glutamate + H(+) [RHEA:24793]
  L-glutamine + H2O = L-glutamate + NH4(+) [RHEA:15889]
Step 6 of 9: imidazoleglycerol-phosphate dehydratase (EC 4.2.1.19). Genes: hisB (EHR06_16235, A0A4Z1AM13)
  D-erythro-1-(imidazol-4-yl)glycerol 3-phosphate = 3-(imidazol-4-yl)-2-oxopropyl phosphate + H2O [RHEA:11040]
Step 7 of 9: histidinol-phosphate transaminase (EC 2.6.1.9). Genes: hisC (EHR06_09555, A0A4Z1AKQ4)
  L-histidinol phosphate + 2-oxoglutarate = 3-(imidazol-4-yl)-2-oxopropyl phosphate + L-glutamate [RHEA:23744]
Step 9 of 9: histidinol dehydrogenase (EC 1.1.1.23). Genes: hisD (EHR06_11865, A0A4Z1AJ57)
  L-histidinol + 2 NAD(+) + H2O = L-histidine + 2 NADH + 3 H(+) [RHEA:20641]

Pathway: L-histidine biosynthesis (amino-acid biosynthesis) in Leptospira dzoumogneensis.
